Glycolysis in Streptomyces fulvorobeus

Class: Carbohydrate degradation. Proteins placed by automatic annotation (unreviewed entries).

Sub-pathway: D-glyceraldehyde 3-phosphate and glycerone phosphate from D-glucose
Step 2 of 4: glucose-6-phosphate isomerase (EC 5.3.1.9). Genes: pgi2 (Sfulv_12410, A0A7J0C1Q4)
  alpha-D-glucose 6-phosphate = beta-D-fructose 6-phosphate [RHEA:11816]
Step 3 of 4: 6-phosphofructokinase (EC 2.7.1.11). Genes: pfkA3 (Sfulv_05890, A0A7J0C034), pfkA2 (Sfulv_43070, A0A7J0CCQ6)
  beta-D-fructose 6-phosphate + ATP = beta-D-fructose 1,6-bisphosphate + ADP + H(+) [RHEA:16109]
Step 4 of 4: fructose-bisphosphate aldolase (EC 4.1.2.13). Genes: fba (Sfulv_28150, A0A7J0C807)
  beta-D-fructose 1,6-bisphosphate = D-glyceraldehyde 3-phosphate + dihydroxyacetone phosphate [RHEA:14729]

Sub-pathway: D-glyceraldehyde 3-phosphate from glycerone phosphate
Step 1 of 1: triose-phosphate isomerase (EC 5.3.1.1). Genes: tpiA (Sfulv_12440, A0A7J0C3B7)
  D-glyceraldehyde 3-phosphate = dihydroxyacetone phosphate [RHEA:18585]

Sub-pathway: pyruvate from D-glyceraldehyde 3-phosphate
Step 2 of 5: phosphoglycerate kinase (EC 2.7.2.3). Genes: Sfulv_12450 (A0A7J0C3A3)
  (2R)-3-phosphoglycerate + ATP = (2R)-3-phospho-glyceroyl phosphate + ADP [RHEA:14801]
Step 3 of 5: phosphoglycerate mutase (2,3-diphosphoglycerate-dependent) (EC 5.4.2.11); phosphoglycerate mutase (2,3-diphosphoglycerate-independent) (EC 5.4.2.12). Genes: gpmA (Sfulv_33410, A0A7J0C7N7)
  (2R)-2-phosphoglycerate = (2R)-3-phosphoglycerate [RHEA:15901]
Step 4 of 5: phosphopyruvate hydratase (EC 4.2.1.11). Genes: eno1 (Sfulv_23980, A0A7J0C609)
  (2R)-2-phosphoglycerate = phosphoenolpyruvate + H2O [RHEA:10164]
Step 5 of 5: pyruvate kinase (EC 2.7.1.40). Genes: Sfulv_12950 (A0A7J0C3G1), Sfulv_43030 (A0A7J0CAJ8)
  pyruvate + ATP = phosphoenolpyruvate + ADP + H(+) [RHEA:18157]

Not placed at a step:
Other members. Genes: Sfulv_43040 (A0A7J0CC75)
